EMBL GEMs Rhodovibrio salinarum DSM 9154: Pentose phosphate pathway
Organism: Rhodovibrio salinarum DSM 9154
13 reactions and 10 genes.
The model file names no subsystems; reactions are grouped by the subsystem or pathway that their identifiers have in BiGG, VMH, KEGG or MetaCyc, so a group may be only a fragment of its pathway.

reaction | equation | compartment | EC | gene rule | PMID
Glucose 6-phosphate dehydrogenase | D-Glucose 6-phosphate + NADP+ <=> 6-phospho-D-glucono-1,5-lactone + H+ + NADPH | cytosol | 1.1.1.49 | WP_027288238.1 | -
6-phosphogluconolactonase | 6-phospho-D-glucono-1,5-lactone + H2O => 6-Phospho-D-gluconate + H+ | cytosol | 3.1.1.31 | WP_027288239.1 | -
6-phosphogluconate dehydratase | 6-Phospho-D-gluconate => 2-Dehydro-3-deoxy-D-gluconate 6-phosphate + H2O | cytosol | 4.2.1.12 | WP_027288240.1 | -
2-dehydro-3-deoxy-phosphogluconate aldolase | 2-Dehydro-3-deoxy-D-gluconate 6-phosphate => Glyceraldehyde 3-phosphate + Pyruvate | cytosol | 4.1.2.55 | WP_051431959.1 | -
Transaldolase | Glyceraldehyde 3-phosphate + Sedoheptulose 7-phosphate <=> D-Erythrose 4-phosphate + D-Fructose 6-phosphate | cytosol | 2.2.1.2 | WP_027287653.1 | -
Sedoheptulose 1,7-bisphosphate D-glyceraldehyde-3-phosphate-lyase | Sedoheptulose 1,7-bisphosphate <=> Dihydroxyacetone phosphate + D-Erythrose 4-phosphate | cytosol | 4.1.2.13 | - | -
Transketolase | D-Erythrose 4-phosphate + D-Xylulose 5-phosphate <=> D-Fructose 6-phosphate + Glyceraldehyde 3-phosphate | cytosol | 2.2.1.1 | WP_081728581.1 | -
Transketolase | Alpha-D-Ribose 5-phosphate + D-Xylulose 5-phosphate <=> Glyceraldehyde 3-phosphate + Sedoheptulose 7-phosphate | cytosol | 2.2.1.1 | WP_081728581.1 | -
Phosphofructokinase (s7p) | ATP + Sedoheptulose 7-phosphate => ADP + H+ + Sedoheptulose 1,7-bisphosphate | cytosol | 2.7.1.11 | WP_027287602.1 | -
Glucose 6 phosphate isomerase | D-Glucose 6-phosphate <=> Beta D glucose 6 phosphate | cytosol | 5.3.1.9 | - | -
Beta-D-Glucose-6-phosphate NADP+ 1-oxoreductase | NADP+ + Beta D glucose 6 phosphate => 6-phospho-D-glucono-1,5-lactone + H+ + NADPH | cytosol | 1.1.1.49 | WP_027288238.1 | -
Ribose-5-phosphate isomerase | Alpha-D-Ribose 5-phosphate <=> D-Ribulose 5-phosphate | cytosol | 5.3.1.6 | WP_027288899.1 or WP_037256620.1 | -
Ribulose 5-phosphate 3-epimerase | D-Ribulose 5-phosphate <=> D-Xylulose 5-phosphate | cytosol | 5.1.3.1 | WP_027287207.1 | -

Genes: WP_051431959.1, WP_027288240.1, WP_027288238.1, WP_027287602.1, WP_027288239.1, WP_027287207.1, WP_027288899.1, WP_037256620.1, WP_027287653.1, WP_081728581.1